Brassinosteroid biosynthesis in Salix brachista

Class: Plant hormone biosynthesis. Proteins placed by automatic annotation (unreviewed entries).

Member: 3-oxo-5alpha-steroid 4-dehydrogenase (NADP(+)) (EC 1.3.1.22). Genes: DKX38_024282 (A0A5N5JRN1)
  a 3-oxo-5alpha-steroid + NADP(+) = a 3-oxo-Delta(4)-steroid + NADPH + H(+) [RHEA:54384]
